# Protein biosynthesis > ribosome biogenesis > large ribosomal subunit (LSU) > LSU processome > pre-60S ribosomal subunit nuclear assembly > assembly factor *(NOP16)

Organism: Solanum tuberosum
Source: MapMan bin assignment (Mercator4 v7, UniTato)

Genes assigned to this bin (1):
- Soltu.DM.09G023390

Identifier: 17.1.2.2.1.8
Parent bin: Protein biosynthesis > ribosome biogenesis > large ribosomal subunit (LSU) > LSU processome > pre-60S ribosomal subunit nuclear assembly
